EMBL GEMs Streptomyces yeochonensis CN732: Central Metabolism
Organism: Streptomyces yeochonensis CN732
6 reactions and 10 genes.
The model file names no subsystems; reactions are grouped by the subsystem or pathway that their identifiers have in BiGG, VMH, KEGG or MetaCyc, so a group may be only a fragment of its pathway.

- Menaquinone 8 [cytosol] + Succinate [cytosol] + 2 H+ [periplasm] -> Fumarate [cytosol] + 2 H+ [cytosol] + Menaquinol 8 [cytosol]. Fumarate reductase / succinate dehydrogenase (irreversible) (periplasmic, membrane potential dissipating), encoded by WP_037909089.1 and WP_037909091.1 and WP_037909092.1.
- FAD + Glycerol 3-phosphate -> Dihydroxyacetone phosphate + FADH2 in the cytosol. Glycerol-3-phosphate dehydrogenase (FAD) (EC 1.1.99.5), encoded by WP_037914360.1.
- H+ + NADPH + Succinic semialdehyde <-> Gamma-hydroxybutyrate + NADP+ in the cytosol. Gamma-hydroxybutyrate dehydrogenase (NADPH) (EC 1.1.1.-, 1.1.1.), encoded by WP_037916012.1.
- Butanoyl-CoA <-> Isobutyryl-CoA in the cytosol. Isobutyryl-CoA mutase (EC 5.4.99.13), encoded by WP_037912483.1 and WP_037912546.1.
- Myo-Inositol + NAD+ -> H+ + NADH + 2-Inosose in the cytosol. Inositol 2-dehydrogenase (EC 1.1.1.18), encoded by WP_037908788.1 or WP_063836010.1.
- ATP + Phosphate + Pyruvate -> AMP + H+ + Phosphoenolpyruvate + Diphosphate in the cytosol. Pyruvate,phosphate dikinase. (EC 2.7.9.1), encoded by WP_078901016.1.

Genes: WP_037909089.1, WP_037909091.1, WP_037909092.1, WP_037914360.1, WP_037916012.1, WP_037912483.1, WP_037912546.1, WP_037908788.1, WP_063836010.1, WP_078901016.1